Entner-Doudoroff pathway in Allobosea lupini

Class: Carbohydrate metabolism. Proteins placed by automatic annotation (unreviewed entries).

Member: phosphogluconate dehydratase (EC 4.2.1.12). Genes: edd (SAMN04515666_105376, A0A1H7T9J3)
  6-phospho-D-gluconate = 2-dehydro-3-deoxy-6-phospho-D-gluconate + H2O [RHEA:17277]
